L-histidine biosynthesis in Cytospora leucostoma

Class: Amino-acid biosynthesis. Proteins placed by automatic annotation (unreviewed entries).

Sub-pathway: L-histidine from 5-phospho-alpha-D-ribose 1-diphosphate
Step 1 of 9: ATP phosphoribosyltransferase (EC 2.4.2.17). Genes: VPNG_00360 (A0A423XP54)
  1-(5-phospho-beta-D-ribosyl)-ATP + diphosphate = 5-phospho-alpha-D-ribose 1-diphosphate + ATP [RHEA:18473]
Step 3 of 9: phosphoribosyl-AMP cyclohydrolase (EC 3.5.4.19); phosphoribosyl-ATP diphosphatase (EC 3.6.1.31); histidinol dehydrogenase (EC 1.1.1.23). Genes: VPNG_04231 (A0A423XDZ7)
  1-(5-phospho-beta-D-ribosyl)-5'-AMP + H2O = 1-(5-phospho-beta-D-ribosyl)-5-[(5-phospho-beta-D-ribosylamino)methylideneamino]imidazole-4-carboxamide [RHEA:20049]
  1-(5-phospho-beta-D-ribosyl)-ATP + H2O = 1-(5-phospho-beta-D-ribosyl)-5'-AMP + diphosphate + H(+) [RHEA:22828]
  L-histidinol + 2 NAD(+) + H2O = L-histidine + 2 NADH + 3 H(+) [RHEA:20641]
Step 5 of 9: imidazole glycerol-phosphate synthase (EC 4.3.2.10); glutaminase (EC 3.5.1.2). Genes: VPNG_08176 (A0A423WIY6)
  5-[(5-phospho-1-deoxy-D-ribulos-1-ylimino)methylamino]-1-(5-phospho-beta-D-ribosyl)imidazole-4-carboxamide + L-glutamine = D-erythro-1-(imidazol-4-yl)glycerol 3-phosphate + 5-amino-1-(5-phospho-beta-D-ribosyl)imidazole-4-carboxamide + L-glutamate + H(+) [RHEA:24793]
  L-glutamine + H2O = L-glutamate + NH4(+) [RHEA:15889]
Step 6 of 9: imidazoleglycerol-phosphate dehydratase (EC 4.2.1.19). Genes: VPNG_05599 (A0A423X6Q7)
  D-erythro-1-(imidazol-4-yl)glycerol 3-phosphate = 3-(imidazol-4-yl)-2-oxopropyl phosphate + H2O [RHEA:11040]
Step 8 of 9: histidinol-phosphatase (EC 3.1.3.15). Genes: VPNG_09385 (A0A423VTF2)
  L-histidinol phosphate + H2O = L-histidinol + phosphate [RHEA:14465]
